3',5'-cyclic AMP degradation in Falcunculus frontatus

Class: Purine metabolism. Proteins placed by automatic annotation (unreviewed entries).

Sub-pathway: AMP from 3',5'-cyclic AMP
Step 1 of 1: 3',5'-cyclic-AMP phosphodiesterase (EC 3.1.4.53). Genes: Pde4d_0 (FALFRO_R03874, A0A7K6KX96), Pde8b (FALFRO_R00397, A0A7K6LEB8), Pde4d_1 (FALFRO_R03912, A0A7K6LQG1)
  3',5'-cyclic AMP + H2O = AMP + H(+) [RHEA:25277]
